Organism: Aliivibrio wodanis. Proteins placed by automatic annotation (unreviewed entries).

Member: anhydro-N-acetylmuramic acid kinase (EC 2.7.1.170). Genes: anmK (AWOD_II_0543, A0A090ICF7)
  1,6-anhydro-N-acetyl-beta-muramate + ATP + H2O = N-acetyl-D-muramate 6-phosphate + ADP + H(+) [RHEA:24952]
Member: N-acetylmuramic acid 6-phosphate etherase (EC 4.2.1.126). Genes: murQ (AWOD_I_1106, A0A090ILJ2)
  N-acetyl-D-muramate 6-phosphate + H2O = N-acetyl-D-glucosamine 6-phosphate + (R)-lactate [RHEA:26410]

Pathway: 1,6-anhydro-N-acetylmuramate degradation (amino-sugar metabolism) in Aliivibrio wodanis.
